Coenzyme metabolism > molybdenum cofactor biosynthesis > molybdopterin biosynthesis > sulphurylase (CNX5)
Solanum lycopersicum, MapMan bin assignment (MapMan store resource 539)

Identifier: 7.1.2.1
Parent bin: Coenzyme metabolism > molybdenum cofactor biosynthesis > molybdopterin biosynthesis

Genes assigned to this bin (1):
- LOC101267426 (adenylyltransferase and sulfurtransferase MOCS3)
